Organism: Plasmodium falciparum

Inferred computationally, by protein orthology, from the curated human pathway; names of forms and residue numbers follow that pathway's proteins.

Steps:

1. p38 MAPK phosphorylates MAPKAPK2, MAPKAPK3
Reaction: 2 ATP + MAPKAP kinase -> p-S272,T222,T334-MAPKAPK2, p-S,2T-MAPKAPK3 + 2 ADP
Location: cytosol
Enzyme or catalyst: Phospho-MAP kinase p38 (Mg2+ cofactor), protein serine/threonine kinase activity (EC 2.7.11.-)
Where:
  MAPKAP kinase = any of Homologues of MAPKAPK2, MAPKAPK3 (CDPK2)
  Homologues of MAPKAPK2 = any of MAPKAPK2 (PF3D7_1352600), MAPKAPK2 (CDPK1), MAPKAPK2 (PF3D7_0926000), MAPKAPK2 (CDPK4), MAPKAPK2 (CDPK2), MAPKAPK2 homologue Q8IID5, MAPKAPK2 (PF3D7_1104900), MAPKAPK2 (CDPK3)
  p-S272,T222,T334-MAPKAPK2, p-S,2T-MAPKAPK3 = any of Homologues of p-S272,T222,T334-MAPKAPK2, p-S,2T-MAPKAPK3 (CDPK2)
  Homologues of p-S272,T222,T334-MAPKAPK2 = any of p-S272,T222,T334-MAPKAPK2 (PF3D7_1352600), p-S272,T222,T334-MAPKAPK2 (CDPK1), p-S272,T222,T334-MAPKAPK2 (PF3D7_0926000), p-S272,T222,T334-MAPKAPK2 (CDPK4), p-S272,T222,T334-MAPKAPK2 (CDPK2), p-S272,T222,T334-MAPKAPK2 homologue Q8IID5, p-S272,T222,T334-MAPKAPK2 (PF3D7_1104900), p-S272,T222,T334-MAPKAPK2 (CDPK3)
  p-S272,T222,T334-MAPKAPK2 (PF3D7_1352600): with O-phospho-L-threonine at 222, O-phospho-L-serine at 272, O-phospho-L-threonine at 334
  p-S272,T222,T334-MAPKAPK2 (CDPK1): with O-phospho-L-threonine at 222, O-phospho-L-serine at 272, O-phospho-L-threonine at 334
  p-S272,T222,T334-MAPKAPK2 (PF3D7_0926000): with O-phospho-L-threonine at 222, O-phospho-L-serine at 272, O-phospho-L-threonine at 334
  p-S272,T222,T334-MAPKAPK2 (CDPK4): with O-phospho-L-threonine at 222, O-phospho-L-serine at 272, O-phospho-L-threonine at 334
  p-S272,T222,T334-MAPKAPK2 (CDPK2): with O-phospho-L-threonine at 222, O-phospho-L-serine at 272, O-phospho-L-threonine at 334
  p-S272,T222,T334-MAPKAPK2 homologue Q8IID5: with O-phospho-L-threonine at 222, O-phospho-L-serine at 272, O-phospho-L-threonine at 334
  p-S272,T222,T334-MAPKAPK2 (PF3D7_1104900): with O-phospho-L-threonine at 222, O-phospho-L-serine at 272, O-phospho-L-threonine at 334
  p-S272,T222,T334-MAPKAPK2 (CDPK3): with O-phospho-L-threonine at 222, O-phospho-L-serine at 272, O-phospho-L-threonine at 334
  p-S,2T-MAPKAPK3 (CDPK2): with 2 x O-phospho-L-threonine, O-phospho-L-serine
  Phospho-MAP kinase p38 (Mg2+ cofactor) = complex of p-p38 MAPK alpha/beta, Mg2+
  p-p38 MAPK alpha/beta = any of p-T180,Y182-MAPK11 homologue Q7KQK7, p-T180,Y182-MAPK14 homologue Q7KQK7
  p-T180,Y182-MAPK11 homologue Q7KQK7: with O-phospho-L-threonine at 180, O4'-phospho-L-tyrosine at 182
  p-T180,Y182-MAPK14 homologue Q7KQK7: with O-phospho-L-threonine at 180, O4'-phospho-L-tyrosine at 182
Evidence (PubMed): 8846784

Participating genes (sub-pathways included) (10): CDPK1, CDPK2, CDPK3, CDPK4, PF3D7_0926000, PF3D7_1104900, PF3D7_1121900, PF3D7_1352600, Q7KQK7, Q8IID5

Name of the pathway: VEGFA-VEGFR2 Pathway
Reactome R-PFA-4420097

Part of: Signaling by VEGF
Sub-pathways:
- VEGFR2 mediated vascular permeability

Evidence (PubMed): 16633338, 7596435, 19230644, 16336962, 13678960, 17344076, 23216836